Organism: Tepidamorphus gemmatus. Proteins placed by automatic annotation (unreviewed entries).

Member: preQ1 synthase (EC 1.7.1.13). Genes: queF (EDC22_102304, A0A4R3MFI8)
  7-aminomethyl-7-carbaguanine + 2 NADP(+) = 7-cyano-7-carbaguanine + 2 NADPH + 3 H(+) [RHEA:13409]
Member: tRNA-guanosine(34) preQ1 transglycosylase (EC 2.4.2.29). Genes: tgt (EDC22_1044, A0A4R3MCH6)
  7-aminomethyl-7-carbaguanine + guanosine(34) in tRNA = 7-aminomethyl-7-carbaguanosine(34) in tRNA + guanine [RHEA:24104]
Member: S-adenosylmethionine:tRNA ribosyltransferase-isomerase (EC 2.4.99.17). Genes: queA (EDC22_1045, A0A4R3MDP4)
  7-aminomethyl-7-carbaguanosine(34) in tRNA + S-adenosyl-L-methionine = epoxyqueuosine(34) in tRNA + adenine + L-methionine + 2 H(+) [RHEA:32155]
Member: epoxyqueuosine reductase (EC 1.17.99.6). Genes: queG (EDC22_108119, A0A4R3M706)
  epoxyqueuosine(34) in tRNA + AH2 = queuosine(34) in tRNA + A + H2O [RHEA:32159]

Pathway: tRNA-queuosine biosynthesis (trna modification) in Tepidamorphus gemmatus.
